Pathway: Methane metabolism - Anaplasma ovis
KEGG pathway aoh00680
Organism: Anaplasma ovis (Prokaryotes > Bacteria > Alphaproteobacteria > Anaplasma)
Derived from the reference map by orthology, which does not show that the pathway is active here.
Class: Metabolism > Energy metabolism

Methane is metabolized principally by methanotrophs and methanogens in the global carbon cycle. Methanotrophs consume methane as the only source of carbon, while methanogens produce methane as a metabolic byproduct. Methylotrophs, which are microorganisms that can obtain energy for growth by oxidizing one-carbon compounds, such as methanol and methane, are situated between methanotrophs and methanogens. Methanogens can obtain energy for growth by converting a limited number of substrates to methane under anaerobic conditions. Three types of methanogenic pathways are known: CO2 to methane, methanol to methane, and acetate to methane. Methanogens use 2-mercaptoethanesulfonate (CoM; coenzyme M) as the terminal methyl carrier in methanogenesis and have four enzymes for CoM biosynthesis. Coenzyme B-Coenzyme M heterodisulfide reductase (Hdr), requiring for the final reaction steps of methanogenic pathway, is divided into two types: cytoplasmic HdrABC in most methanogens and membrane-bound HdrED in Methanosarcina species. In methanotrophs and methyltrophs methane is oxidized to form formaldehyde, which is at the diverging point for further oxidation to CO2 for energy source and assimilation for biosynthesis. There are three pathways that convert formaldehyde to C2 or C3 compounds: serine pathway, ribulose monophosphate pathway, and xylulose monophosphate pathway. The first two pathways are found in prokaryotes and the third is found in yeast. As a special case of methylotrophs, various amines can be used as carbon sources in trimethylamine metabolism.

Reactions
Glycine => L-Serine. 5,10-Methylenetetrahydrofolate + Glycine + H2O <=> Tetrahydrofolate + L-Serine (R00945, EC 2.1.2.1). Catalysed by glycine hydroxymethyltransferase: glyA (AOV_00430).
2-Phospho-D-glycerate <=> Phosphoenolpyruvate. 2-Phospho-D-glycerate <=> Phosphoenolpyruvate + H2O (R00658, EC 4.2.1.11). Catalysed by enolase 1/2/3: eno (AOV_02110).
Oxaloacetate => (S)-Malate. (S)-Malate + NAD+ <=> Oxaloacetate + NADH + H+ (R00342, EC 1.1.1.37). Catalysed by malate dehydrogenase: AOV_01965.
(2R)-3-Sulfolactate => 3-Sulfopyruvate. (2R)-3-Sulfolactate + NAD+ <=> 3-Sulfopyruvate + NADH + H+ (R07136, EC 1.1.1.37). Catalysed by malate dehydrogenase: AOV_01965.
Glycerone phosphate <=> D-Fructose 1,6-bisphosphate. D-Fructose 1,6-bisphosphate <=> Glycerone phosphate + D-Glyceraldehyde 3-phosphate (R01068, EC 4.1.2.13). Catalysed by fructose-bisphosphate aldolase, class I: AOV_05095.
D-Fructose 1,6-bisphosphate => D-Fructose 6-phosphate. D-Fructose 1,6-bisphosphate + H2O <=> D-Fructose 6-phosphate + Orthophosphate (R00762, EC 3.1.3.11). Catalysed by fructose-1,6-bisphosphatase II: AOV_03565.
L-Serine => 5,10-Methylenetetrahydromethanopterin. L-Serine + 5,6,7,8-Tetrahydromethanopterin <=> 5,10-Methylenetetrahydromethanopterin + Glycine + H2O (R09099, EC 2.1.2.1). Catalysed by glycine hydroxymethyltransferase: glyA.
2-Phospho-D-glycerate <=> 3-Phospho-D-glycerate (R01518, EC 5.4.2.12). Catalysed by 2,3-bisphosphoglycerate-independent phosphoglycerate mutase: yibO (AOV_02860).
